Alpha-ribazole biosynthesis in Rhodoplanes serenus

Class: Nucleoside biosynthesis. Proteins placed by automatic annotation (unreviewed entries).

Sub-pathway: alpha-ribazole from 5,6-dimethylbenzimidazole
Step 1 of 2: nicotinate-nucleotide--dimethylbenzimidazole phosphoribosyltransferase (EC 2.4.2.21). Genes: cobU_1 (RHODGE_RHODGE_01619, A0A3S4AZZ7)
  5,6-dimethylbenzimidazole + nicotinate beta-D-ribonucleotide = alpha-ribazole 5'-phosphate + nicotinate + H(+) [RHEA:11196]
